Pathway: Thiamine metabolism - Wolbachia pipientis
KEGG pathway wpp00730
Organism: Wolbachia pipientis (Prokaryotes > Bacteria > Alphaproteobacteria > Wolbachia)
The steps and any description are KEGG's general ones. This genome's genes are matched to them by orthology.
Class: Metabolism > Metabolism of cofactors and vitamins

Reactions
- Thiamin diphosphate => Thiamin triphosphate. Thiamin diphosphate + ADP <=> Thiamin triphosphate + AMP (R11319, EC 2.7.4.3). Catalysed by adenylate kinase: DEJ70_05015.
- Thiamine => 4-Amino-5-hydroxymethyl-2-methylpyrimidine + 5-(2-Hydroxyethyl)-4-methylthiazole. Thiamine + H2O <=> 4-Amino-5-hydroxymethyl-2-methylpyrimidine + 5-(2-Hydroxyethyl)-4-methylthiazole + H+ (R02133, EC 3.5.99.2). Catalysed by thiaminase (transcriptional activator TenA): DEJ70_05200, DEJ70_05205.
- 4-Amino-5-aminomethyl-2-methylpyrimidine => 4-Amino-5-hydroxymethyl-2-methylpyrimidine. 4-Amino-5-aminomethyl-2-methylpyrimidine + H2O <=> 4-Amino-5-hydroxymethyl-2-methylpyrimidine + Ammonia (R09993, EC 3.5.99.2). Catalysed by thiaminase (transcriptional activator TenA): DEJ70_05200, DEJ70_05205.
- [Enzyme]-cysteine + L-Cysteine => [Enzyme]-S-sulfanylcysteine. [Enzyme]-cysteine + L-Cysteine <=> [Enzyme]-S-sulfanylcysteine + L-Alanine (R07460, EC 2.8.1.7). Catalysed by cysteine desulfurase: DEJ70_00120, DEJ70_06975.
